Pathway: Pentose phosphate pathway - Paraburkholderia phymatum
KEGG pathway bph00030
Organism: Paraburkholderia phymatum (Prokaryotes > Bacteria > Betaproteobacteria > Paraburkholderia)
The steps and any description are KEGG's general ones. This genome's genes are matched to them by orthology.
Class: Metabolism > Carbohydrate metabolism

[Pentose phosphate pathway (Pentose phosphate cycle) (module M00004, complete in this genome)]
1) beta-D-Glucose 6-phosphate => D-Glucono-1,5-lactone 6-phosphate. beta-D-Glucose 6-phosphate + NADP+ <=> D-Glucono-1,5-lactone 6-phosphate + NADPH + H+ (R02736, EC 1.1.1.363, 1.1.1.49). Catalysed by glucose-6-phosphate 1-dehydrogenase: Bphy_0627, Bphy_3342, Bphy_2400. Alternatively: beta-D-Glucose 6-phosphate + NAD+ <=> D-Glucono-1,5-lactone 6-phosphate + NADH + H+ (R10907, EC 1.1.1.363). Catalysed by glucose-6-phosphate 1-dehydrogenase: Bphy_0627, Bphy_3342, Bphy_2400.
2) D-Glucono-1,5-lactone 6-phosphate => 6-Phospho-D-gluconate. D-Glucono-1,5-lactone 6-phosphate + H2O <=> 6-Phospho-D-gluconate (R02035, EC 3.1.1.31). Catalysed by 6-phosphogluconolactonase: Bphy_0626; 6-phosphogluconolactonase: Bphy_6529, Bphy_2090, Bphy_6877.
3) 6-Phospho-D-gluconate => D-Ribulose 5-phosphate. 6-Phospho-D-gluconate + NADP+ <=> D-Ribulose 5-phosphate + CO2 + NADPH + H+ (R01528, EC 1.1.1.44). Catalysed by 6-phosphogluconate dehydrogenase: Bphy_4715. Alternatively: 6-Phospho-D-gluconate + NAD+ <=> D-Ribulose 5-phosphate + CO2 + NADH + H+ (R10221, EC 1.1.1.343). Catalysed by 6-phosphogluconate dehydrogenase: Bphy_4715.
4) D-Ribulose 5-phosphate <=> D-Xylulose 5-phosphate (R01529, EC 5.1.3.1). Catalysed by ribulose-phosphate 3-epimerase: Bphy_2696.
5) From the product of step 3: D-Ribulose 5-phosphate <=> D-Ribose 5-phosphate. D-Ribose 5-phosphate <=> D-Ribulose 5-phosphate (R01056, EC 5.3.1.6). Catalysed by ribose 5-phosphate isomerase A: Bphy_1693.
6) D-Ribose 5-phosphate + D-Xylulose 5-phosphate <=> Sedoheptulose 7-phosphate + D-Glyceraldehyde 3-phosphate. Sedoheptulose 7-phosphate + D-Glyceraldehyde 3-phosphate <=> D-Ribose 5-phosphate + D-Xylulose 5-phosphate (R01641, EC 2.2.1.1). Catalysed by transketolase: Bphy_5877, Bphy_5878, Bphy_2599.
7) Sedoheptulose 7-phosphate + D-Glyceraldehyde 3-phosphate <=> D-Erythrose 4-phosphate + D-Fructose 6-phosphate (R08575, EC 2.2.1.2). Catalysed by transaldolase: Bphy_2104.
8) D-Erythrose 4-phosphate + D-Xylulose 5-phosphate <=> D-Fructose 6-phosphate + D-Glyceraldehyde 3-phosphate. D-Fructose 6-phosphate + D-Glyceraldehyde 3-phosphate <=> D-Erythrose 4-phosphate + D-Xylulose 5-phosphate (R01067, EC 2.2.1.1). Catalysed by transketolase: Bphy_5877, Bphy_5878, Bphy_2599.
9) D-Fructose 6-phosphate <=> alpha-D-Glucose 6-phosphate. alpha-D-Glucose 6-phosphate <=> D-Fructose 6-phosphate (R13199, EC 5.3.1.9). Catalysed by glucose-6-phosphate isomerase: Bphy_1019.
10) alpha-D-Glucose 6-phosphate <=> beta-D-Glucose 6-phosphate (R02739, EC 5.3.1.9). Catalysed by glucose-6-phosphate isomerase: Bphy_1019.

[Entner-Doudoroff pathway, glucose-6P => glyceraldehyde-3P + pyruvate (module M00008, complete in this genome)]
1) beta-D-Glucose 6-phosphate => D-Glucono-1,5-lactone 6-phosphate. Reaction R02736 (Bphy_0627, Bphy_3342, Bphy_2400), as in step 1 of module M00004.
2) D-Glucono-1,5-lactone 6-phosphate => 6-Phospho-D-gluconate. Reaction R02035 (Bphy_0626, Bphy_6529, Bphy_2090, Bphy_6877), as in step 2 of module M00004.
3) 6-Phospho-D-gluconate => 2-Dehydro-3-deoxy-6-phospho-D-gluconate. 6-Phospho-D-gluconate <=> 2-Dehydro-3-deoxy-6-phospho-D-gluconate + H2O (R02036, EC 4.2.1.12). Catalysed by phosphogluconate dehydratase: Bphy_2580.
4) 2-Dehydro-3-deoxy-6-phospho-D-gluconate <=> D-Glyceraldehyde 3-phosphate + Pyruvate (R05605, EC 4.1.2.14). Catalysed by 2-dehydro-3-deoxyphosphogluconate aldolase / (4S)-4-hydroxy-2-oxoglutarate aldolase: Bphy_2579.

[Formaldehyde assimilation, ribulose monophosphate pathway (module M00345, partly present)]
1) D-Ribulose 5-phosphate + Formaldehyde <=> D-arabino-Hex-3-ulose 6-phosphate. Reaction R05338. No gene is listed for this step.
2) D-arabino-Hex-3-ulose 6-phosphate <=> D-Fructose 6-phosphate. Reaction R05339. No gene is listed for this step.
3) D-Fructose 6-phosphate => D-Fructose 1,6-bisphosphate. ATP + D-Fructose 6-phosphate <=> ADP + D-Fructose 1,6-bisphosphate (R00756, EC 2.7.1.11). Catalysed by 6-phosphofructokinase 2: Bphy_1098.
4) D-Fructose 1,6-bisphosphate <=> D-Glyceraldehyde 3-phosphate. D-Fructose 1,6-bisphosphate <=> Glycerone phosphate + D-Glyceraldehyde 3-phosphate (R01068, EC 4.1.2.13). Catalysed by fructose-bisphosphate aldolase, class I: Bphy_3578; fructose-bisphosphate aldolase, class II: Bphy_0461.

[Further reactions]
* D-Ribose 5-phosphate <=> 5-Phospho-alpha-D-ribose 1-diphosphate. ATP + D-Ribose 5-phosphate <=> AMP + 5-Phospho-alpha-D-ribose 1-diphosphate (R01049, EC 2.7.6.1). Catalysed by ribose-phosphate pyrophosphokinase: Bphy_7042, Bphy_0315.
* 2-Dehydro-3-deoxy-D-gluconate => 2-Dehydro-3-deoxy-6-phospho-D-gluconate. ATP + 2-Dehydro-3-deoxy-D-gluconate <=> ADP + 2-Dehydro-3-deoxy-6-phospho-D-gluconate (R01541, EC 2.7.1.45). Catalysed by 2-dehydro-3-deoxygluconokinase: Bphy_0974, Bphy_1253.
* D-Xylulose 5-phosphate => D-Glyceraldehyde 3-phosphate. D-Xylulose 5-phosphate + Orthophosphate <=> Acetyl phosphate + D-Glyceraldehyde 3-phosphate + H2O (R01621, EC 4.1.2.9). Catalysed by xylulose-5-phosphate/fructose-6-phosphate phosphoketolase: Bphy_5497.
* D-Fructose 1,6-bisphosphate => D-Fructose 6-phosphate. D-Fructose 1,6-bisphosphate + H2O <=> D-Fructose 6-phosphate + Orthophosphate (R00762, EC 3.1.3.11). Catalysed by fructose-1,6-bisphosphatase I: Bphy_6494, Bphy_5951, Bphy_0685.
* alpha-D-Glucose 6-phosphate <=> beta-D-Fructose 6-phosphate (R02740, EC 5.3.1.9). Catalysed by glucose-6-phosphate isomerase: Bphy_1019.
* D-Gluconic acid => 6-Phospho-D-gluconate. ATP + D-Gluconic acid <=> ADP + 6-Phospho-D-gluconate (R01737, EC 2.7.1.12). Catalysed by gluconokinase: Bphy_2577, Bphy_5548.
* D-Gluconic acid <=> 2-Keto-D-gluconic acid. D-Gluconic acid + NADP+ <=> 2-Keto-D-gluconic acid + NADPH + H+ (R01739, EC 1.1.1.215). Catalysed by glyoxylate/hydroxypyruvate/2-ketogluconate reductase: Bphy_1251, Bphy_0811, Bphy_6845.
* D-Glucono-1,5-lactone => D-Gluconic acid. D-Glucono-1,5-lactone + H2O <=> D-Gluconic acid (R01519, EC 3.1.1.17). Catalysed by gluconolactonase: Bphy_5161, Bphy_4442, Bphy_6029.
* D-Ribose <=> D-Ribose 5-phosphate. ATP + D-Ribose <=> ADP + D-Ribose 5-phosphate (R01051, EC 2.7.1.15). Catalysed by ribokinase: Bphy_4655, Bphy_1233, Bphy_7448, Bphy_4591.
* alpha-D-Ribose 1-phosphate <=> D-Ribose 5-phosphate (R01057, EC 5.4.2.2). Catalysed by phosphomannomutase / phosphoglucomutase: Bphy_2267.
* beta-D-Glucose <=> D-Glucono-1,5-lactone. beta-D-Glucose + NAD+ <=> D-Glucono-1,5-lactone + NADH + H+ (R01520, EC 1.1.1.47). Catalysed by glucose 1-dehydrogenase: Bphy_4761.
* beta-D-Glucose <=> D-Glucono-1,5-lactone. beta-D-Glucose + NADP+ <=> D-Glucono-1,5-lactone + NADPH + H+ (R01521, EC 1.1.1.47). Catalysed by glucose 1-dehydrogenase: Bphy_4761.
* 2-Deoxy-D-ribose 5-phosphate <=> D-Glyceraldehyde 3-phosphate. 2-Deoxy-D-ribose 5-phosphate <=> D-Glyceraldehyde 3-phosphate + Acetaldehyde (R01066, EC 4.1.2.4). Catalysed by deoxyribose-phosphate aldolase: Bphy_4652.
* Deoxyribose <=> 2-Deoxy-D-ribose 5-phosphate. 2-Deoxy-D-ribose 5-phosphate + ADP <=> Deoxyribose + ATP (R02750, EC 2.7.1.15). Catalysed by ribokinase: Bphy_4655, Bphy_1233, Bphy_7448, Bphy_4591.
* D-Glucose => D-Glucono-1,5-lactone. D-Glucose + Ubiquinone <=> D-Glucono-1,5-lactone + Ubiquinol (R06620, EC 1.1.5.2). Catalysed by quinoprotein glucose dehydrogenase: Bphy_5562.
* D-Ribose 1,5-bisphosphate => 5-Phospho-alpha-D-ribose 1-diphosphate. D-Ribose 1,5-bisphosphate + ATP <=> 5-Phospho-alpha-D-ribose 1-diphosphate + ADP (R06836, EC 2.7.4.23). Catalysed by ribose 1,5-bisphosphokinase: Bphy_3770.

[Modules complete in this genome]
* Pentose phosphate pathway (Pentose phosphate cycle) (M00004)
* PRPP biosynthesis, ribose-5P => PRPP (M00005)
* Pentose phosphate pathway, oxidative phase, glucose-6P => ribulose-5P (M00006)
* Pentose phosphate pathway, non-oxidative phase, fructose-6P => ribose-5P (M00007)
* Entner-Doudoroff pathway, glucose-6P => glyceraldehyde-3P + pyruvate (M00008)
